Protein pupylation in Corynebacterium durum F0235

Class: Protein modification. Proteins placed by automatic annotation (unreviewed entries).

Other members. Genes: pafA (HMPREF9997_01183, L1MHG4)
